Propanoate metabolism - Tamlana sp. s12
KEGG pathway tay00640
Organism: Tamlana sp. s12 (Prokaryotes > Bacteria > Bacteroidota > Tamlana)
Derived from the reference map by orthology, which does not show that the pathway is active here.
Class: Metabolism > Carbohydrate metabolism

Propanoyl-CoA metabolism, propanoyl-CoA => succinyl-CoA (module M00741, partly present):
(1) Propanoyl-CoA => (S)-Methylmalonyl-CoA. ATP + Propanoyl-CoA + HCO3- <=> ADP + Orthophosphate + (S)-Methylmalonyl-CoA (R01859, EC 6.4.1.3). Catalysed by propionyl-CoA carboxylase beta subunit: JJL45_09720.
(2) (S)-Methylmalonyl-CoA <=> (R)-Methylmalonyl-CoA. (R)-Methylmalonyl-CoA <=> (S)-Methylmalonyl-CoA (R02765, EC 5.1.99.1). Catalysed by methylmalonyl-CoA/ethylmalonyl-CoA epimerase: mce (JJL45_02895).
(3) (R)-Methylmalonyl-CoA <=> Succinyl-CoA (R00833, EC 5.4.99.2). Catalysed by methylmalonyl-CoA mutase: scpA (JJL45_06120), JJL45_06125.

Further reactions:
  (Z)-But-2-ene-1,2,3-tricarboxylate <=> (2S,3R)-3-Hydroxybutane-1,2,3-tricarboxylate. (2S,3R)-3-Hydroxybutane-1,2,3-tricarboxylate <=> (Z)-But-2-ene-1,2,3-tricarboxylate + H2O (R04425, EC 4.2.1.99). Catalysed by aconitate hydratase 2 / 2-methylisocitrate dehydratase: JJL45_13570; aconitate hydratase A / 2-methylisocitrate dehydratase: JJL45_13555.
  Propanoyl-CoA <=> Propionyladenylate. Propionyladenylate + CoA <=> AMP + Propanoyl-CoA (R00926, EC 6.2.1.1). Catalysed by acetyl-CoA synthetase: acs (JJL45_09650).
  Propionyladenylate <=> Propanoate. ATP + Propanoate <=> Diphosphate + Propionyladenylate (R01354, EC 6.2.1.1). Catalysed by acetyl-CoA synthetase: acs.
  Propanoyl phosphate <=> Propanoyl-CoA. Propanoyl-CoA + Orthophosphate <=> Propanoyl phosphate + CoA (R00921, EC 2.3.1.8). Catalysed by phosphate acetyltransferase: pta (JJL45_00070).
  2-Oxobutanoate <=> Propanoyl-CoA. 2-Oxobutanoate + CoA <=> Propanoyl-CoA + Formate (R06987, EC 2.3.1.54). Catalysed by formate C-acetyltransferase: pflB (JJL45_07780).
  Thiamin diphosphate + 2-Oxobutanoate => 2-(alpha-Hydroxypropyl)thiamine diphosphate. 2-Oxobutanoate + Thiamin diphosphate <=> 2-(alpha-Hydroxypropyl)thiamine diphosphate + CO2 (R10996, EC 1.2.4.4). Catalysed by 2-oxoisovalerate dehydrogenase E1 component: JJL45_11115.
  2-(alpha-Hydroxypropyl)thiamine diphosphate + Enzyme N6-(lipoyl)lysine <=> Enzyme N6-(S-propyldihydrolipoyl)lysine + Thiamin diphosphate (R10997, EC 1.2.4.4). Catalysed by 2-oxoisovalerate dehydrogenase E1 component: JJL45_11115.
  Enzyme N6-(dihydrolipoyl)lysine => Enzyme N6-(lipoyl)lysine. Enzyme N6-(dihydrolipoyl)lysine + NAD+ <=> Enzyme N6-(lipoyl)lysine + NADH + H+ (R07618, EC 1.8.1.4). Catalysed by dihydrolipoyl dehydrogenase: lpdA (JJL45_12345), lpdA (JJL45_13815).
  Propanoate <=> Propanoyl phosphate. ATP + Propanoate <=> ADP + Propanoyl phosphate (R01353, EC 2.7.2.1). Catalysed by acetate kinase: JJL45_00075.
  Acetyl-CoA => Malonyl-CoA. ATP + Acetyl-CoA + HCO3- <=> ADP + Orthophosphate + Malonyl-CoA (R00742, EC 6.4.1.2). Catalysed by acetyl-CoA carboxylase, biotin carboxylase subunit: accC (JJL45_02850), accC (JJL45_09725); acetyl-CoA carboxylase carboxyl transferase subunit alpha: JJL45_08915; acetyl-CoA carboxylase carboxyl transferase subunit beta: JJL45_14815; acetyl-CoA carboxylase biotin carboxyl carrier protein: accB (JJL45_02855).
  Succinate <=> Succinyl-CoA. ATP + Succinate + CoA <=> ADP + Orthophosphate + Succinyl-CoA (R00405, EC 6.2.1.5). Catalysed by succinyl-CoA synthetase alpha subunit: sucD (JJL45_10775); succinyl-CoA synthetase beta subunit: sucC (JJL45_13335).
  Methylglyoxal => Hydroxyacetone. Methylglyoxal + NADPH + H+ <=> Hydroxyacetone + NADP+ (R02528, EC 1.1.1.-). Catalysed by NADP-dependent alcohol dehydrogenase: JJL45_10985.
  (S)-Lactaldehyde <=> Methylglyoxal. (S)-Lactaldehyde + NADP+ <=> Methylglyoxal + NADPH + H+ (R02260, EC 1.1.1.283). Catalysed by methylglyoxal/glyoxal reductase: JJL45_10555.
